MapMan bin: Protein homeostasis > proteolysis > metallopeptidase activities > aminopeptidase activities > M24-class methionyl aminopeptidase (MAP2)
Species: Durio zibethinus
Database: MapMan bin assignment (PLAZA 5.0)
Identifier: 19.4.5.6.2
Parent bin: Protein homeostasis > proteolysis > metallopeptidase activities > aminopeptidase activities

Genes assigned to this bin (2):
- Duzib133G1379
- Duzib138G0328
